Methionine and cysteine metabolism in Actinomyces hongkongensis HKU8
Subsystem of AGORA2 Actinomyces hongkongensis HKU8, a genome-scale metabolic model of Actinomyces hongkongensis HKU8, version 2.01. It holds 9 reactions and 8 genes.

- S-Adenosyl-L-homocysteine + Water ⇌ Adenosine + L-homocysteine in the cytosol. Adenosylhomocysteinase (EC 3.3.1.1), encoded by BH719_RS07040. MetaNetX MNXR578.
- S-Adenosyl-L-homocysteine + Water ⇌ Adenine + S-Ribosyl-L-homocysteine in the cytosol. S-adenosylhomocysteine nucleosidase reversible (EC 3.2.2.9), encoded by BH719_RS07320 and BH719_RS07320. MetaNetX MNXR579.
- L-cystathionine + Water → 2-Oxobutanoate + L-cysteine + Ammonium in the cytosol. Cystathionine G-Lyase (EC 4.4.1.1), encoded by BH719_RS07860. Rhea 14008; KEGG R01001; MetaNetX MNXR97012.
- L-cysteine + Water → Hydrogen sulfide + Ammonium + Pyruvate in the cytosol. Cysteine Desulfhydrase (EC 4.4.1.1), encoded by BH719_RS07860. MetaNetX MNXR82085.
- L-cystathionine + Water → L-homocysteine + Ammonium + Pyruvate in the cytosol. cystathionine b-lyase (EC 4.4.1.8), encoded by BH719_RS02830. MetaNetX MNXR93712.
- Acetyl-CoA + L-homoserine ⇌ O-Acetyl-L-homoserine + Coenzyme A in the cytosol. homoserine O-trans-acetylase (EC 2.3.1.31), encoded by BH719_RS08240. MetaNetX MNXR3046.
- L-Methionine Sulfoxide + Reduced thioredoxin ⇌ Water + L-methionine + Oxidized thioredoxin in the cytosol. L-methionine-S-oxide reductase, reversible (EC 1.8.4.13, 1.8.4.14), encoded by BH719_RS03665. MetaNetX MNXR83306.
- ATP + Water + L-methionine → S-Adenosyl-L-methionine + hydrogenphosphate + Diphosphate in the cytosol. Methionine Adenosyltransferase (EC 2.5.1.6), encoded by BH719_RS00540. Rhea 21083; KEGG R00177; MetaNetX MNXR101407.
- L-serine → Ammonium + Pyruvate in the cytosol. L-Serine Ammonia-Lyase Ec:4.3.1.17, encoded by BH719_RS07290 and BH719_RS07290. MetaNetX MNXR84190.